Organism: Actinidia chinensis
Source: MapMan bin assignment (PLAZA 5.0)

Contact site protein (17):
Actinidia00054, Actinidia01053, Actinidia02130, Actinidia05747, Actinidia10858, Actinidia12192, Actinidia12679, Actinidia14436, Actinidia19819, Actinidia22818, Actinidia24696, Actinidia25903, Actinidia28319, Actinidia30907, Actinidia31499, Actinidia33478, Actinidia36932

Actin-binding protein (2):
Actinidia24280, Actinidia30596

MapMan bin: Cytoskeleton organisation > endoplasmic reticulum-cytoskeleton-plasma membrane interface
Identifier: 20.7
Parent bin: Cytoskeleton organisation
Child terms with annotated genes: Cytoskeleton organisation > endoplasmic reticulum-cytoskeleton-plasma membrane interface > contact site protein (VAP27) (17); Cytoskeleton organisation > endoplasmic reticulum-cytoskeleton-plasma membrane interface > actin-binding protein (NET3) (2)
